Hydrogen sulfide biosynthesis in Actinocatenispora sera

Class: Sulfur metabolism. Proteins placed by automatic annotation (unreviewed entries).

Sub-pathway: sulfite from sulfate
Step 1 of 3: sulfate adenylyltransferase (EC 2.7.7.4). Genes: cysN (Asera_02460, A0A810KVK9)
  sulfate + ATP + H(+) = adenosine 5'-phosphosulfate + diphosphate [RHEA:18133]
Step 2 of 3: adenylyl-sulfate kinase (EC 2.7.1.25). Genes: cysC (Asera_02240, A0A810KV02)
  adenosine 5'-phosphosulfate + ATP = 3'-phosphoadenylyl sulfate + ADP + H(+) [RHEA:24152]
